Organism: Beta vulgaris
Source: MapMan bin assignment (PLAZA 5.0)

Genes assigned to this bin (1):
- EL10Ac9g22404

MapMan bin: RNA processing > RNA surveillance > exosome complex > EXO9 core complex > component RRP4
Identifier: 16.4.1.1.7
Parent bin: RNA processing > RNA surveillance > exosome complex > EXO9 core complex
